Clusters of the STRING functional association network
Organism: Dictyostelium discoideum

RNA recognition motif, and Munc13 homology 1: DDB_G0275409, DDB0184531, DDB0183926, DDB0183859, DDB0188830, DDB0188259, DDB_G0289053, DDB0187427, DDB_G0287113, U2af2, U2af1, DDB0185922, DDB0218582, DDB0185752, DDB_G0283697, clkA, DDB0218233, DDB0205991, tra2, DG1074, DDB0190933, DDB0190151, sky1, DDB_G0275027
Mixed, incl. U2AF complex, and ASAP complex: DDB_G0275409, DDB_G0289053, U2af2, U2af1, DDB0185922, DDB0185752, clkA, DDB0218233, DG1074, DDB0190151, sky1
Mixed, incl. U2AF complex, and Regulation of mRNA processing: DDB_G0275409, U2af2, U2af1, DDB0185752, DDB0190151, sky1
ANK repeat: DDB_G0279043, DDB0184351, DDB0191596, DDB0183870, DDB0187596, ankrd39, DDB0185830, DDB0185344, DDB0204791, DDB0204167, DDB0206425, DDB0205982, DDB0218169, DDB0204688, DDB_G0278535, DDB0202970, DDB0217750, DDB_G0275097, DDB0190886, DDB0190693, DDB0190684, DDB0217554, DDB0169141, DDB_G0275149
RNA strand-exchange activity, and RNA recognition motif: DDB0184531, DDB0183926, DDB0187427, DDB0218582, DDB_G0275027
ANK repeat: DDB_G0279043, DDB0183870, ankrd39, DDB0185830, DDB0204791, DDB0204167, DDB0206425, DDB0205982, DDB0218169, DDB0204688, DDB_G0278535, DDB0202970, DDB0217750, DDB_G0275097, DDB0190886, DDB0190693, DDB0190684, DDB0169141, DDB_G0275149
Mixed, incl. mRNA surveillance pathway, and THO complex: AAC3, DDB_G0288355, DDB_G0282087, DDB0184288, thoc2, upf1, Thoc6, ncbp2, srrm1, DDB0215887, DDB0220666, Rbm8A, DDB0186472, DDB0186471, DDB0218654, DDB0186144, DDB0218594, DDB0185525, DDB0185452, DDB0204566, DDB_G0281367, DDB0204424, DDB0217966, thoc7, thoc1, smg1, DDB0217662, DDB0203173, Uap56, ncbp1, tifA, magoh, DDB0189426, DDB0217022
Nuclear-transcribed mRNA catabolic process, nonsense-mediated decay, and mRNA surveillance pathway: DDB_G0282087, DDB0184288, upf1, ncbp2, srrm1, DDB0220666, Rbm8A, DDB0186472, DDB0186471, DDB0218654, DDB0186144, DDB0218594, DDB0185525, DDB0204566, DDB0204424, DDB0217966, smg1, DDB0217662, DDB0203173, Uap56, ncbp1, tifA, magoh, DDB0217022
mRNA surveillance pathway, and AAA domain: DDB_G0282087, DDB0184288, ncbp2, srrm1, DDB0220666, Rbm8A, DDB0186472, DDB0186471, DDB0218654, DDB0186144, DDB0204566, DDB0217966, DDB0217662, DDB0203173, Uap56, ncbp1, tifA, magoh
Mixed, incl. Exon-exon junction complex, and Nuclear cap binding complex: DDB0184288, ncbp2, srrm1, Rbm8A, DDB0186472, DDB0186471, DDB0204566, DDB0217966, DDB0217662, Uap56, ncbp1, tifA, magoh
Exon-exon junction complex, and mRNA surveillance pathway: Rbm8A, DDB0186472, DDB0186471, Uap56, tifA, magoh
ANK repeat: DDB_G0279043, ankrd39, DDB0185830, DDB0204167, DDB0206425, DDB0205982, DDB0218169, DDB0204688, DDB0202970, DDB_G0275097, DDB0190886, DDB0190684, DDB0169141, DDB_G0275149
Ras association (RalGDS/AF-6) domain, and ANK repeat: ankrd39, DDB0206425, DDB0205982, DDB0218169, DDB0204688, DDB0169141
THO complex: AAC3, thoc2, Thoc6, thoc7, thoc1
Mixed, incl. LSM domain , and Histone arginine methylation: DDB_G0291015, prmt5, DDB_G0284021, DDB0190879, DDB0190622, gemin1
Mixed, incl. Cornichon, and Alpha-tubulin binding: DDB0191867, DDB0206032, DDB0217925, DDB0201925, DDB0201912, DDB0189500
RNA recognition motif, and Pentapeptide repeats (8 copies): DDB_G0279539, DDB_G0295703, DDB0184418, DDB0219686, DDB0218669, DDB0205004, DDB0204655, DDB0217952, DDB0202577, DDB0191059, DDB0201846, erh, DDB0167741
Mixed, incl. RNA recognition motif domain, eukaryote, and HnRNP-L/PTB: DDB0184418, DDB0218669, DDB0205004, DDB0217952, DDB0202577, DDB0191059, DDB0167741
Mixed, incl. HIT zinc finger, and Spliceosomal tri-snRNP complex assembly: ecd, DDB0186170, DDB0185467, DDB0206296, DDB0189482
Mixed, incl. mRNA 3-end processing, and Integrator complex: DDB_G0285243, DDB_G0295793, DDB0184481, DDB_G0290105, DDB0188640, DDB0188541, DDB0188451, Fip1l1, prpf38b, papA, DDB0187704, DDB0218873, DDB0187129, Cstf3, ints4, DDB0218799, DDB0186624, clp1, DDB0218709, ints1, DDB0186081, ints7, Sympk, DDB0185629, ints9, Cpsf1, Cstf2, DDB_G0280285, DDB0206490, DDB0220678, DDB0205950, pcf11, DDB_G0279251, DDB_G0279223, DDB0218155, DDB0218126, Cstf1, ints11, ints6, DDB0217977, pabpn1, DDB0202911, DDB0217774, DDB0217548, DDB0217078, ssu72, DDB0191071, cpsf2, Cpsf4, ints2, Xrn2, DDB0190281, DDB0190267, nudt21, DDB0190146, DDB0190036, DDB0202337, ints3, cpsf3
Mixed, incl. mRNA 3-end processing, and Integrator complex: DDB_G0285243, DDB_G0295793, DDB0184481, DDB0188640, DDB0188541, DDB0188451, Fip1l1, papA, DDB0218873, DDB0187129, Cstf3, ints4, DDB0218799, DDB0186624, clp1, ints1, DDB0186081, ints7, Sympk, DDB0185629, ints9, Cpsf1, Cstf2, DDB_G0280285, DDB0206490, DDB0220678, pcf11, DDB_G0279251, DDB_G0279223, DDB0218155, DDB0218126, Cstf1, ints11, ints6, DDB0217977, pabpn1, DDB0217774, DDB0217078, ssu72, DDB0191071, cpsf2, Cpsf4, ints2, Xrn2, DDB0190281, DDB0190267, nudt21, DDB0190146, DDB0190036, DDB0202337, ints3, cpsf3
mRNA 3-end processing, and Integrator complex: DDB_G0295793, DDB0184481, DDB0188541, Fip1l1, papA, DDB0218873, DDB0187129, Cstf3, ints4, DDB0218799, DDB0186624, clp1, ints1, ints7, Sympk, DDB0185629, ints9, Cpsf1, Cstf2, DDB_G0280285, DDB0206490, DDB0220678, pcf11, DDB_G0279251, DDB_G0279223, DDB0218155, DDB0218126, Cstf1, ints11, ints6, DDB0217977, pabpn1, DDB0217774, ssu72, DDB0191071, cpsf2, Cpsf4, ints2, DDB0190281, DDB0190267, nudt21, DDB0190036, DDB0202337, ints3, cpsf3
mRNA cleavage factor complex, and Suppressor of forked: DDB_G0295793, DDB0188541, Fip1l1, papA, Cstf3, DDB0218799, clp1, Sympk, Cpsf1, Cstf2, pcf11, DDB0218155, DDB0218126, Cstf1, DDB0217977, pabpn1, DDB0217774, ssu72, cpsf2, Cpsf4, nudt21, cpsf3
mRNA cleavage factor complex: DDB_G0295793, DDB0188541, Fip1l1, papA, Cstf3, clp1, Sympk, Cpsf1, Cstf2, pcf11, DDB0218126, Cstf1, ssu72, cpsf2, Cpsf4, cpsf3
mRNA cleavage and polyadenylation specificity factor complex: DDB_G0295793, DDB0188541, Fip1l1, papA, Sympk, Cpsf1, DDB0218126, ssu72, cpsf2, Cpsf4, cpsf3
mRNA cleavage and polyadenylation specificity factor complex: Fip1l1, papA, Sympk, Cpsf1, cpsf2, cpsf3
mRNA cleavage factor complex: Cstf3, clp1, Cstf2, pcf11, Cstf1
Mixed, incl. Ras association (RalGDS/AF-6) domain, and Smooth muscle protein/calponin: DDB0185830, DDB0202970, DDB0190886, DDB0190684, DDB_G0275149
Integrator complex, and Nodulin-like: DDB0218873, DDB0187129, ints4, DDB0186624, ints1, ints7, ints9, DDB0206490, DDB_G0279251, DDB_G0279223, ints11, ints6, DDB0191071, ints2, DDB0190267, DDB0202337, ints3
Integrator complex, and Integrator complex subunit 8: ints4, ints1, ints7, ints9, DDB0206490, DDB_G0279251, ints11, ints6, DDB0191071, ints2, DDB0190267, ints3
Integrator complex, and Zn-dependent metallo-hydrolase RNA specificity domain: ints4, ints1, ints7, ints9, ints11, ints3
Xrn1, N-terminal, and CID domain: DDB0188640, DDB0186081, DDB0217078, Xrn2, DDB0190146
Mixed, incl. DUBm complex, and PRP38 family: prpf38b, DDB0187704, DDB0218709, DDB0205950, DDB0202911
Histone pre-mRNA stem-loop binding, and La-type HTH domain: DDB_G0289453, DDB0188365, Slbp, EriA, DDB0169192
Negative regulation of translation, and Eukaryotic translation initiation factor 4F complex: DDB_G0270910, DDB_G0286969, ubpB, pan3, ifdA, pabpc1B, cnot11, yelA, DDB0220083, pabpc1A, DDB0184228, febA, DDB0184085, ddx6, DDB0188853, DDB0188431, DDB0187819, DDB0187587, DDB0187577, DDB0187507, DDB_G0287457, DDB0219222, DDB0187387, DDB0187292, DDB0186421, btg, DDB0218641, DDB0186079, DDB0185899, ddx3, dcp2, DDB0205066, DDB0204237, DDB0204654, DDB0204159, DDB0204127, lsm1, DDB0220596, DDB0204324, DDB0217890, eif4g, DDB0220000, DDB0217593, DDB0217493, DDB0168158, DDB0219997, EIF4e3, DDB0191031, DDB0190716, DDB_G0269890, DDB0190583, DDB0216421, pan2, atxn2, DDB0189892, eif4e, Xrn1, DG1040, DDB0169199, DDB0169151
Mixed, incl. Activation of the mRNA upon binding of the cap-binding complex and eIFs, and subsequent binding to 43S, and Nuclear-transcribed mRNA catabolic process, deadenylation-dependent decay: DDB_G0270910, DDB_G0286969, ubpB, pan3, ifdA, pabpc1B, yelA, pabpc1A, DDB0184228, febA, DDB0184085, ddx6, DDB0187387, DDB0218641, ddx3, dcp2, DDB0205066, DDB0204237, DDB0204127, lsm1, DDB0220596, DDB0204324, DDB0217890, eif4g, DDB0217493, DDB0168158, EIF4e3, DDB0191031, DDB0190716, DDB_G0269890, DDB0190583, pan2, atxn2, DDB0189892, eif4e, Xrn1
Mixed, incl. Deadenylation-dependent decapping of nuclear-transcribed mRNA, and Stress granule assembly: pan3, pabpc1B, yelA, pabpc1A, DDB0184228, ddx6, DDB0187387, ddx3, dcp2, DDB0204127, lsm1, DDB0217890, DDB0217493, DDB0168158, DDB0191031, DDB0190716, DDB_G0269890, DDB0190583, pan2, atxn2, DDB0189892, Xrn1
Mixed, incl. Deadenylation-dependent decapping of nuclear-transcribed mRNA, and Stress granule assembly: DDB0184228, ddx6, DDB0187387, dcp2, DDB0204127, lsm1, DDB0217493, DDB0168158, DDB0191031, DDB_G0269890, DDB0190583, atxn2, DDB0189892, Xrn1
Deadenylation-dependent decapping of nuclear-transcribed mRNA, and Xrn1, helical domain: ddx6, DDB0187387, dcp2, lsm1, DDB_G0269890, DDB0189892, Xrn1
Activation of the mRNA upon binding of the cap-binding complex and eIFs, and subsequent binding to 43S, and Domain in DAP-5, eIF4G, MA-3 and other proteins.: DDB_G0286969, ifdA, DDB0184085, DDB0205066, eif4g, eif4e
